Organism: Dickeya fangzhongdai. Proteins placed by automatic annotation (unreviewed entries).

Sub-pathway: 4-methyl-5-(2-phosphoethyl)-thiazole from 5-(2-hydroxyethyl)-4-methylthiazole
Step 1 of 1: hydroxyethylthiazole kinase (EC 2.7.1.50). Genes: thiM (CVE23_16105, A0A2K8QPC5)
  5-(2-hydroxyethyl)-4-methylthiazole + ATP = 4-methyl-5-(2-phosphooxyethyl)-thiazole + ADP + H(+) [RHEA:24212]

Sub-pathway: thiamine phosphate from 4-amino-2-methyl-5-diphosphomethylpyrimidine and 4-methyl-5-(2-phosphoethyl)-thiazole
Step 1 of 1: thiamine phosphate synthase (EC 2.5.1.3). Genes: thiE (CVE23_01265, A0A2K8QI13)
  4-methyl-5-(2-phosphooxyethyl)-thiazole + 4-amino-2-methyl-5-(diphosphooxymethyl)pyrimidine + H(+) = thiamine phosphate + diphosphate [RHEA:22328]
  2-(2-carboxy-4-methylthiazol-5-yl)ethyl phosphate + 4-amino-2-methyl-5-(diphosphooxymethyl)pyrimidine + 2 H(+) = thiamine phosphate + CO2 + diphosphate [RHEA:47848]
  2-[(2R,5Z)-2-carboxy-4-methylthiazol-5(2H)-ylidene]ethyl phosphate + 4-amino-2-methyl-5-(diphosphooxymethyl)pyrimidine + 2 H(+) = thiamine phosphate + CO2 + diphosphate [RHEA:47844]

Sub-pathway: thiamine phosphate from thiamine
Step 1 of 1: thiamine kinase (EC 2.7.1.89). Genes: thiK (CVE23_13800, A0A2K8QPK1)
  thiamine + ATP = thiamine phosphate + ADP + H(+) [RHEA:12012]

Sub-pathway: thiamine diphosphate from thiamine phosphate
Step 1 of 1: thiamine-phosphate kinase (EC 2.7.4.16). Genes: thiL (CVE23_05885, A0A2K8QJ67)
  thiamine phosphate + ATP = thiamine diphosphate + ADP [RHEA:15913]

Not placed at a step:
Member: tRNA uracil 4-sulfurtransferase (EC 2.8.1.4). Genes: thiI (CVE23_05910, A0A2K8QJG2)
  [ThiI sulfur-carrier protein]-S-sulfanyl-L-cysteine + a uridine in tRNA + 2 reduced [2Fe-2S]-[ferredoxin] + ATP + H(+) = [ThiI sulfur-carrier protein]-L-cysteine + a 4-thiouridine in tRNA + 2 oxidized [2Fe-2S]-[ferredoxin] + AMP + diphosphate [RHEA:24176]
  [ThiS sulfur-carrier protein]-C-terminal Gly-Gly-AMP + S-sulfanyl-L-cysteinyl-[cysteine desulfurase] + AH2 = [ThiS sulfur-carrier protein]-C-terminal-Gly-aminoethanethioate + L-cysteinyl-[cysteine desulfurase] + A + AMP + 2 H(+) [RHEA:43340]
Member: phosphomethylpyrimidine synthase (EC 4.1.99.17). Genes: thiC (CVE23_01270, A0A2K8QGU1)
  5-amino-1-(5-phospho-beta-D-ribosyl)imidazole + S-adenosyl-L-methionine = 4-amino-2-methyl-5-(phosphooxymethyl)pyrimidine + CO + 5'-deoxyadenosine + formate + L-methionine + 3 H(+) [RHEA:24840]
Member: thiazole synthase (EC 2.8.1.10). Genes: thiG (CVE23_01250, A0A2K8QH06)
  [ThiS sulfur-carrier protein]-C-terminal-Gly-aminoethanethioate + 2-iminoacetate + 1-deoxy-D-xylulose 5-phosphate = [ThiS sulfur-carrier protein]-C-terminal Gly-Gly + 2-[(2R,5Z)-2-carboxy-4-methylthiazol-5(2H)-ylidene]ethyl phosphate + 2 H2O + H(+) [RHEA:26297]
Other members. Genes: thiD (CVE23_16100, A0A2K8QQP8)

Pathway: thiamine diphosphate biosynthesis (cofactor biosynthesis) in Dickeya fangzhongdai.
